Organism: Kribbella antibiotica. Proteins placed by automatic annotation (unreviewed entries).

Sub-pathway: 2,5-dioxopentanoate from D-glucarate
Step 2 of 2: 5-dehydro-4-deoxyglucarate dehydratase (EC 4.2.1.41). Genes: kdgD (E1263_07620, A0A4R4ZT11)
  5-dehydro-4-deoxy-D-glucarate + H(+) = 2,5-dioxopentanoate + CO2 + H2O [RHEA:24608]

Pathway: D-glucarate degradation (carbohydrate acid metabolism) in Kribbella antibiotica.
